One subsystem of AGORA2 Lactobacillus ruminis ERR2221355, a genome-scale metabolic model of Lactobacillus ruminis ERR2221355, version 2.01: 3 reactions and 4 genes.
Reactions are grouped by the subsystem they have in other AGORA2 strains.

- 2-Oxobutanoate + Coenzyme A -> Formate + Propanoyl-CoA in the cytoplasm. 2-Oxobutanoate formate lyase (EC 2.3.1.54), encoded by ERR2221355.contigs.RAST.CDS.296.
- hydrogenphosphate + Propanoyl-CoA -> Coenzyme A + Propanoyl phosphate in the cytoplasm. Phosphate acetyltransferase (EC 2.3.1.8), encoded by ERR2221355.contigs.RAST.CDS.1699.
- ADP + Propanoyl phosphate <-> ATP + Propionate in the cytoplasm. Propionate kinase (EC 2.7.2.1), encoded by ERR2221355.contigs.RAST.CDS.441 or ERR2221355.contigs.RAST.CDS.366.

Genes: ERR2221355.contigs.RAST.CDS.296, ERR2221355.contigs.RAST.CDS.441, ERR2221355.contigs.RAST.CDS.366, ERR2221355.contigs.RAST.CDS.1699

Subsystem: Propanoate metabolism